Serine biosynthesis in Chromohalobacter salexigens DSM 3043

Genome GCF_000055785.1 (Gammaproteobacteria); 4 of 4 orthologous groups present.

- SerA, Phosphoglycerate dehydrogenase (COG0111; EC 1.1.1.95): CSAL_RS00490 (WP_011505406.1, 416 aa), CSAL_RS06835 (WP_011506647.1, 383 aa), CSAL_RS08970 (WP_011507068.1, 309 aa), CSAL_RS13840 (WP_011508027.1, 310 aa)
- SerC, Phosphoserine aminotransferase (COG1932; EC 2.6.1.52): CSAL_RS11040 (WP_035412352.1, 361 aa)
- SerB, Phosphoserine phosphatase (COG0560; EC 3.1.3.3): CSAL_RS12880 (WP_011507835.1, 411 aa), CSAL_RS13060 (WP_011507871.1, 218 aa), CSAL_RS14000 (WP_011508058.1, 243 aa)
- GlyA, Glycine/serine hydroxymethyltransferase (COG0112; EC 2.1.2.1): CSAL_RS13250 (WP_011507910.1, 420 aa)
